Pathway: Glycosaminoglycan degradation - Fusarium vanettenii
KEGG pathway nhe00531
Organism: Fusarium vanettenii (Eukaryotes > Fungi > Ascomycetes > Sordariomycetes)
Derived from the reference map by orthology, which does not show that the pathway is active here.
Class: Metabolism > Glycan biosynthesis and metabolism

Keratan sulfate degradation (module M00079, partly present):
Step 1: Keratan sulfate => (Gal)2 (GlcNAc)2 (S)3. Reaction R07805. No gene is listed for this step.
Step 2: (Gal)2 (GlcNAc)2 (S)3 => (Gal)2 (GlcNAc)2 (S)2. Reaction R07806. No gene is listed for this step.
Step 3: (Gal)2 (GlcNAc)2 (S)2 => (Gal)1 (GlcNAc)2 (S)2. Reaction R07807. No gene is listed for this step.
Step 4: (Gal)1 (GlcNAc)2 (S)2 => (Gal)1 (GlcNAc)2 (S)1. G13073 + H2O <=> G13074 + Sulfate (R07808, EC 3.1.6.14). Catalysed by N-acetylglucosamine-6-sulfatase: NECHADRAFT_42509, NECHADRAFT_45116, NECHADRAFT_95823.
Step 5: (Gal)1 (GlcNAc)2 (S)1 => (Gal)1 (GlcNAc)1 (S)1. G13074 + H2O <=> G01391 + N-Acetyl-D-glucosamine (R07809, EC 3.2.1.52). Catalysed by hexosaminidase: NECHADRAFT_105798, NECHADRAFT_50509, NECHADRAFT_56740, NECHADRAFT_89921.
Alternative to steps 4-5: (Gal)1 (GlcNAc)2 (S)2 => (Gal)1 (GlcNAc)1 (S)1. G13073 + H2O <=> G01391 + N-Acetyl-D-glucosamine 6-sulfate (R07810, EC 3.2.1.52). Catalysed by hexosaminidase: NECHADRAFT_105798, NECHADRAFT_50509, NECHADRAFT_56740, NECHADRAFT_89921.

Further reactions:
(GlcA)2 (GlcN)1 (GlcNAc)1 (S)3 => (GlcA)2 (GlcN)1 (GlcNAc)1 (S)2. G13036 + H2O <=> G13037 + Sulfate (R07814, EC 3.10.1.1). Catalysed by N-sulfoglucosamine sulfohydrolase: NECHADRAFT_44955.
(GlcA)2 (GlcNAc)1 (S)1 => (GlcA)1 (GlcNAc)1 (S)1. G13040 + H2O <=> G09660 + D-Glucuronate (R07818, EC 3.2.1.31). Catalysed by beta-glucuronidase: NECHADRAFT_106289.
(GlcA)1 (GlcNAc)1 (S)1 => (GlcA)1 (GlcNAc)1. G09660 + H2O <=> G02632 + Sulfate (R07819, EC 3.1.6.14). Catalysed by N-acetylglucosamine-6-sulfatase: NECHADRAFT_42509, NECHADRAFT_45116, NECHADRAFT_95823.
(GlcA)2 (GlcNAc)2 => (GlcA)1 (GlcNAc)2. G00526 + H2O <=> G00711 + D-Glucuronate (R10830, EC 3.2.1.31). Catalysed by beta-glucuronidase: NECHADRAFT_106289.
(GlcA)1 (GlcNAc)2 <=> (GlcA)1 (GlcNAc)1. G00711 + H2O <=> G10008 + N-Acetyl-D-glucosamine (R10831, EC 3.2.1.52). Catalysed by beta-N-acetylhexosaminidase: NECHADRAFT_35408.

Compounds on the reference map, across all species:
Dermatan sulfate; Keratan sulfate; Chondroitin 4-sulfate; Heparan sulfate; (GlcA)2 (GlcNAc)2; (GlcA)1 (GlcNAc)2; DWA-2; (Gal)1 (GlcNAc)1 (S)1; (Gal)2 (GlcNAc)2 (S)3; (Gal)2 (GlcNAc)2 (S)2; (GlcA)1 (GlcNAc)1; (GlcA)1 (GlcNAc)1 (S)1; (GlcA)1 (GlcNAc)1; Hyaluronic acid; (GalNAc)2 (GlcA)1 (S)2; (GlcA)2 (GlcN)1 (GlcNAc)1 (LIdoA)1 (S)4; (GlcA)2 (GlcN)1 (GlcNAc)1 (LIdoA)1 (S)3; (GlcA)2 (GlcN)1 (GlcNAc)1 (S)3; (GlcA)2 (GlcN)1 (GlcNAc)1 (S)2; (GlcA)2 (GlcNAc)2 (S)2; (GlcA)2 (GlcNAc)1 (S)2; (GlcA)2 (GlcNAc)1 (S)1; (GalNAc)2 (GlcA)1 (LIdoA)1 (S)3; (GalNAc)2 (GlcA)1 (LIdoA)1 (S)2; (GalNAc)2 (GlcA)1 (S)1; (Gal)1 (GlcNAc)2 (S)2; (Gal)1 (GlcNAc)2 (S)1
